# RNA biosynthesis > organelle machinery > RNA polymerase activities > plastid-encoded RNA polymerase (PEP) complex > regulatory co-factor components

Organism: Magnolia biondii
Source: MapMan bin assignment (PLAZA 5.0)

RNA biosynthesis > organelle machinery > RNA polymerase activities > plastid-encoded RNA polymerase (PEP) complex > regulatory co-factor components > component TAC5 (2):
- MBI07_g09578_MAGBIO
- MBI07_g22621_MAGBIO

RNA biosynthesis > organelle machinery > RNA polymerase activities > plastid-encoded RNA polymerase (PEP) complex > regulatory co-factor components > FSD2-interacting component PRDA1 (1):
MBI11_g07407_MAGBIO

RNA biosynthesis > organelle machinery > RNA polymerase activities > plastid-encoded RNA polymerase (PEP) complex > regulatory co-factor components > component TAC7 (1):
- MBI06_g33738_MAGBIO

RNA biosynthesis > organelle machinery > RNA polymerase activities > plastid-encoded RNA polymerase (PEP) complex > regulatory co-factor components > component TAC9 (2):
- MBI14_g19448_MAGBIO
- MBI14_g19446_MAGBIO

RNA biosynthesis > organelle machinery > RNA polymerase activities > plastid-encoded RNA polymerase (PEP) complex > regulatory co-factor components > component TAC13 (1):
MBI14_g28606_MAGBIO

RNA biosynthesis > organelle machinery > RNA polymerase activities > plastid-encoded RNA polymerase (PEP) complex > regulatory co-factor components > component TAC15 (1):
MBI04_g27236_MAGBIO

RNA biosynthesis > organelle machinery > RNA polymerase activities > plastid-encoded RNA polymerase (PEP) complex > regulatory co-factor components > component TAC16 (1):
MBI14_g11597_MAGBIO

RNA biosynthesis > organelle machinery > RNA polymerase activities > plastid-encoded RNA polymerase (PEP) complex > regulatory co-factor components > component TAC17 (2):
- MBI15_g17558_MAGBIO
- MBI04_g21138_MAGBIO

RNA biosynthesis > organelle machinery > RNA polymerase activities > plastid-encoded RNA polymerase (PEP) complex > regulatory co-factor components > component PRIN2 (3):
- MBI15_g14835_MAGBIO
- MBI15_g16616_MAGBIO
- MBI15_g45678_MAGBIO

Identifier: 15.6.1.2.3
Parent bin: RNA biosynthesis > organelle machinery > RNA polymerase activities > plastid-encoded RNA polymerase (PEP) complex
Child terms with annotated genes: RNA biosynthesis > organelle machinery > RNA polymerase activities > plastid-encoded RNA polymerase (PEP) complex > regulatory co-factor components > component TAC5 (2); RNA biosynthesis > organelle machinery > RNA polymerase activities > plastid-encoded RNA polymerase (PEP) complex > regulatory co-factor components > FSD2-interacting component PRDA1 (1); RNA biosynthesis > organelle machinery > RNA polymerase activities > plastid-encoded RNA polymerase (PEP) complex > regulatory co-factor components > component TAC7 (1); RNA biosynthesis > organelle machinery > RNA polymerase activities > plastid-encoded RNA polymerase (PEP) complex > regulatory co-factor components > component TAC9 (2); RNA biosynthesis > organelle machinery > RNA polymerase activities > plastid-encoded RNA polymerase (PEP) complex > regulatory co-factor components > component TAC13 (1); RNA biosynthesis > organelle machinery > RNA polymerase activities > plastid-encoded RNA polymerase (PEP) complex > regulatory co-factor components > component TAC15 (1); RNA biosynthesis > organelle machinery > RNA polymerase activities > plastid-encoded RNA polymerase (PEP) complex > regulatory co-factor components > component TAC16 (1); RNA biosynthesis > organelle machinery > RNA polymerase activities > plastid-encoded RNA polymerase (PEP) complex > regulatory co-factor components > component TAC17 (2); RNA biosynthesis > organelle machinery > RNA polymerase activities > plastid-encoded RNA polymerase (PEP) complex > regulatory co-factor components > component PRIN2 (3)
